A KEGG organism pathway
Organism: Methanoplanus endosymbiosus (Prokaryotes > Archaea > Methanobacteriota > Methanoplanus)
Genes are placed on KEGG's reference pathway by orthology. The organism may not use every step.

[Reaction sequence 1]
Step 1: Acetyl-CoA => Pyruvate. 2 Reduced ferredoxin + Acetyl-CoA + CO2 + 2 H+ <=> 2 Oxidized ferredoxin + Pyruvate + CoA (R01196, EC 1.2.7.1, 1.2.7.11). Catalysed by pyruvate ferredoxin oxidoreductase alpha subunit: porA (L6E24_05860), porA (L6E24_08510); pyruvate ferredoxin oxidoreductase beta subunit: L6E24_05855, L6E24_08505; pyruvate ferredoxin oxidoreductase delta subunit: L6E24_05870, L6E24_08515; pyruvate ferredoxin oxidoreductase gamma subunit: L6E24_05865, L6E24_08520; 2-oxoglutarate/2-oxoacid ferredoxin oxidoreductase subunit alpha: L6E24_10430; 2-oxoglutarate/2-oxoacid ferredoxin oxidoreductase subunit beta: L6E24_01375, L6E24_10425.
Step 2: Pyruvate => Oxaloacetate. ATP + Pyruvate + HCO3- <=> ADP + Orthophosphate + Oxaloacetate (R00344, EC 6.4.1.1). Catalysed by pyruvate carboxylase subunit A: L6E24_02190; pyruvate carboxylase subunit B: L6E24_02185.
Step 3: Oxaloacetate => (S)-Malate. (S)-Malate + NAD+ <=> Oxaloacetate + NADH + H+ (R00342, EC 1.1.1.37). Catalysed by malate dehydrogenase: L6E24_07250.
Step 4: (S)-Malate <=> Fumarate. (S)-Malate <=> Fumarate + H2O (R01082, EC 4.2.1.2). Catalysed by fumarate hydratase subunit alpha: L6E24_10445; fumarate hydratase subunit beta: L6E24_10440.
Step 5: Fumarate <=> Succinate. Fumarate + Coenzyme M + Coenzyme B <=> Succinate + Coenzyme M 7-mercaptoheptanoylthreonine-phosphate heterodisulfide (R10660, EC 1.3.4.1). Catalysed by fumarate reductase (CoM/CoB) subunit A: L6E24_08655; fumarate reductase (CoM/CoB) subunit B: L6E24_08660.
Step 6: Succinate => Succinyl-CoA. ATP + Succinate + CoA <=> ADP + Orthophosphate + Succinyl-CoA (R00405, EC 6.2.1.5). Catalysed by succinyl-CoA synthetase alpha subunit: sucD (L6E24_10410); succinyl-CoA synthetase beta subunit: sucC (L6E24_10415).
Step 7: Succinyl-CoA => 2-Oxoglutarate. 2 Reduced ferredoxin + Succinyl-CoA + CO2 + 2 H+ <=> 2 Oxidized ferredoxin + 2-Oxoglutarate + CoA (R01197, EC 1.2.7.11, 1.2.7.3). Catalysed by 2-oxoglutarate/2-oxoacid ferredoxin oxidoreductase subunit alpha: L6E24_10430; 2-oxoglutarate/2-oxoacid ferredoxin oxidoreductase subunit beta: L6E24_01375, L6E24_10425; 2-oxoglutarate ferredoxin oxidoreductase subunit delta: L6E24_10435; 2-oxoglutarate ferredoxin oxidoreductase subunit gamma: L6E24_10420.

[Reaction sequence 2 (genes listed for only part of it)]
Step 1: Acetyl-CoA => Pyruvate. Reaction R01196 (porA, L6E24_05855, L6E24_08505, L6E24_05870, L6E24_08515, L6E24_05865, L6E24_08520, L6E24_10430, L6E24_01375, L6E24_10425), as in step 1 of reaction sequence 1.
Step 2: Pyruvate => Phosphoenolpyruvate. ATP + Pyruvate + H2O <=> AMP + Phosphoenolpyruvate + Orthophosphate (R00199, EC 2.7.9.2). Catalysed by pyruvate, water dikinase: ppsA (L6E24_06465).
Step 3: Phosphoenolpyruvate => Oxaloacetate. Orthophosphate + Oxaloacetate <=> H2O + Phosphoenolpyruvate + CO2 (R00345, EC 4.1.1.31). Catalysed by phosphoenolpyruvate carboxylase: ppcA (L6E24_04950).
Alternative to steps 2-3: Pyruvate => Oxaloacetate. Reaction R00344 (L6E24_02190, L6E24_02185), as in step 2 of reaction sequence 1.
Step 4: Oxaloacetate => (S)-Malate. Reaction R00342 (L6E24_07250), as in step 3 of reaction sequence 1.
Step 5: (S)-Malate <=> Fumarate. Reaction R01082 (L6E24_10445, L6E24_10440), as in step 4 of reaction sequence 1.
Step 6: Fumarate <=> Succinate. Reaction R02164 or R00402. No gene is listed for this step.
Step 7: Succinate => Succinyl-CoA. Reaction R00405 (sucD, sucC), as in step 6 of reaction sequence 1.
Step 8: Succinyl-CoA => 2-Oxoglutarate. Reaction R01197 (L6E24_10430, L6E24_01375, L6E24_10425, L6E24_10435, L6E24_10420), as in step 7 of reaction sequence 1.
Step 9: 2-Oxoglutarate => Isocitrate. Reaction R00267. No gene is listed for this step.
Step 10: Isocitrate => cis-Aconitate. Reaction R01900. No gene is listed for this step.
Step 11: cis-Aconitate => Citrate. Reaction R01325. No gene is listed for this step.
Step 12: Citrate => (3S)-Citryl-CoA. Reaction R01322. No gene is listed for this step.
Step 13: (3S)-Citryl-CoA => Oxaloacetate + Acetyl-CoA. Reaction R00354. No gene is listed for this step.

[Further reactions]
Acetoacetyl-CoA => Acetyl-CoA. 2 Acetyl-CoA <=> CoA + Acetoacetyl-CoA (R00238, EC 2.3.1.9). Catalysed by acetyl-CoA C-acetyltransferase: L6E24_05775.
CO2 => CO. CO + H2O + 2 Oxidized ferredoxin <=> CO2 + 2 Reduced ferredoxin + 2 H+ (R07157, EC 1.2.7.4). Catalysed by anaerobic carbon-monoxide dehydrogenase catalytic subunit: cooS (L6E24_05895).
10-Formyltetrahydrofolate => 5,10-Methenyltetrahydrofolate. 5,10-Methenyltetrahydrofolate + H2O <=> 10-Formyltetrahydrofolate + H+ (R01655, EC 3.5.4.9). Catalysed by methylenetetrahydrofolate dehydrogenase (NADP+) / methenyltetrahydrofolate cyclohydrolase: folD (L6E24_05000).
5,10-Methenyltetrahydrofolate => 5,10-Methylenetetrahydrofolate. 5,10-Methylenetetrahydrofolate + NADP+ <=> 5,10-Methenyltetrahydrofolate + NADPH (R01220, EC 1.5.1.5). Catalysed by methylenetetrahydrofolate dehydrogenase (NADP+) / methenyltetrahydrofolate cyclohydrolase: folD.
Acetate => Acetyl-CoA. ATP + Acetate + CoA <=> AMP + Diphosphate + Acetyl-CoA (R00235, EC 6.2.1.1). Catalysed by acetyl-CoA synthetase: acs (L6E24_00405), acs (L6E24_08740), L6E24_12240, L6E24_12250.

[Compounds on the reference map, across all species]
CO2; Pyruvate; Acetyl-CoA; 2-Oxoglutarate; Acetate; Oxaloacetate; Succinate; Glyoxylate; Formate; Phosphoenolpyruvate; Malonyl-CoA; Succinyl-CoA; Propanoyl-CoA; Tetrahydrofolate; Fumarate; 5,10-Methylenetetrahydrofolate; (S)-Malate; Citrate; 3-Oxopropanoate; Acetyl phosphate; Succinate semialdehyde; 10-Formyltetrahydrofolate; CO; HCO3-; Isocitrate; Acetoacetyl-CoA; cis-Aconitate; 5-Methyltetrahydrofolate; 5,10-Methenyltetrahydrofolate; (3S)-Citryl-CoA; (S)-Methylmalonyl-CoA; Crotonoyl-CoA; Propenoyl-CoA; 4-Hydroxybutanoic acid; (3S)-Citramalyl-CoA; 3-Hydroxypropanoate; (S)-3-Hydroxybutanoyl-CoA; (R)-Methylmalonyl-CoA; L-Malyl-CoA; 3-Hydroxypropionyl-CoA; L-erythro-3-Methylmalyl-CoA; 2-Methylfumaryl-CoA; 4-Hydroxybutyryl-CoA; 3-Methylfumaryl-CoA

The pathway described above: Carbon fixation pathways in prokaryotes - Methanoplanus endosymbiosus
KEGG pathway mend00720
Class: Metabolism > Energy metabolism

Carbon fixation is an important pathway for autotrophs living in various environments. Plants and cyanobacteria fix CO2 as organic compounds using solar energy mainly by the reductive pentose phosphate cycle (also called Calvin cycle, Calvin-Benson cycle, or Calvin-Benson-Bassham cycle). There are, at least, five additional carbon fixation pathways known to exist in autotrophic bacteria and archaea, which differ in reducing compounds, energy source, and oxygen sensitivity of enzymes. (i) The reductive citric acid cycle (Arnon-Buchanan cycle) is found in microaerophiles and anaerobes, such as green sulfur bacteria. In one complete turn of this cycle, four molecules of CO2 are fixed by the enzymes that are sensitive to oxygen, resulting in the production of one molecule of oxaloacetate, which is itself an intermediate of the cycle. (ii) The reductive acetyl-CoA pathway (Wood-Ljungdahl pathway) is found in strictly anaerobic bacteria and archaea (Proteobacteria, Planctomycetes, Spirochaetes, and Euryarchaeota), some of which are methane-forming. A bifunctional enzyme, carbon monoxide dehydrogenase/acetyl-CoA synthase, catalyzes the reactions from CO2 to CO and from CO2 to a methyl group, and then to generate acetyl-CoA. (iii) The 3-hydroxypropionate bicycle is found in some green non-sulphur bacteria of the family Chloroflexaceae. In one complete turn of this bicycle, three molecules of bicarbonate are converted into one molecule of pyruvate. In addition, this bicycle provides the secondary benefit of useful intermediates for biosynthesis: acetyl-CoA, glyoxylate, and succinyl-CoA. (iv) The hydroxypropionate-hydroxybutyrate cycle is found in aerobic Crenarchaeota, Acidianus, Metallosphaera, and Sulfolobales. Some of the intermediates and the carboxylation reactions are the same as in the 3-hydroxypropionate bicycle. One complete turn of this cycle generates two molecules of acetyl-CoA, one of which is reutilized in the the cycle and the other is removed for cell material biosynthesis. (v) The dicarboxylate-hydroxybutyrate cycle was named after its intermediates: succinate (a kind of dicarboxylate) and hydroxybutyrate. This cycle has been found only in Ignicoccus hospitals, a strictly anaerobic hyperthermophilic archaea. Recent genome study suggests that this cycle may exist in Desulfurococcales (to which Ignicoccus belongs) and Thermoproteales (a taxon close to the origin of archaea). The first half of the cycle, from acetyl-CoA to succinate-CoA, corresponds to the reductive citric acid cycle and the latter half of the cycle, from succinate-CoA to two molecules of acetyl-CoA, corresponds to the hydroxypropionate-hydroxybutyrate cycle.

[Modules complete in this genome]
Incomplete reductive citrate cycle, acetyl-CoA => oxoglutarate (M00620)

[Related pathways]
Carbon fixation by Calvin cycle
